Coenzyme metabolism > iron-sulfur cluster assembly machinery > cytosolic CIA system > transfer phase > carrier protein (CIA2/AE7)
Erigeron canadensis, MapMan bin assignment (PLAZA 5.0)

Identifier: 7.11.3.2.2
Parent bin: Coenzyme metabolism > iron-sulfur cluster assembly machinery > cytosolic CIA system > transfer phase

Genes assigned to this bin (3):
- ECA238G1153
- ECA246G1284
- ECA246G1747
